Lipoprotein biosynthesis (diacylglyceryl transfer) in Legionella beliardensis

Class: Protein modification. Proteins placed by automatic annotation (unreviewed entries).

Member: phosphatidylglycerol--prolipoprotein diacylglyceryl transferase (EC 2.5.1.145). Genes: lgt (NCTC13315_02771, A0A378I641)
  L-cysteinyl-[prolipoprotein] + a 1,2-diacyl-sn-glycero-3-phospho-(1'-sn-glycerol) = an S-1,2-diacyl-sn-glyceryl-L-cysteinyl-[prolipoprotein] + sn-glycerol 1-phosphate + H(+) [RHEA:56712]
